S-adenosyl-L-methionine biosynthesis in Roseicella frigidaeris

Class: Amino-acid biosynthesis. Proteins placed by automatic annotation (unreviewed entries).

Sub-pathway: S-adenosyl-L-methionine from L-methionine
Step 1 of 1: methionine adenosyltransferase (EC 2.5.1.6). Genes: metK (DOO78_17605, A0A327M5G9)
  L-methionine + ATP + H2O = S-adenosyl-L-methionine + phosphate + diphosphate [RHEA:21080]
